Glycolysis / Gluconeogenesis - Staphylococcus xylosus SMQ-121
KEGG pathway sxl00010
Organism: Staphylococcus xylosus SMQ-121 (Prokaryotes > Bacteria > Bacilli > Staphylococcus)
Genes are placed on KEGG's reference pathway by orthology. The organism may not use every step.
Class: Metabolism > Carbohydrate metabolism

Glycolysis (Embden-Meyerhof pathway), glucose => pyruvate (module M00001, complete in this genome)
Step 1: alpha-D-Glucose => alpha-D-Glucose 6-phosphate. ATP + alpha-D-Glucose <=> ADP + alpha-D-Glucose 6-phosphate (R01786, EC 2.7.1.2). Catalysed by glucokinase: SXYLSMQ121_1245.
Step 2: alpha-D-Glucose 6-phosphate <=> D-Fructose 6-phosphate (R13199, EC 5.3.1.9). Catalysed by glucose-6-phosphate isomerase: SXYLSMQ121_1811.
Step 3: D-Fructose 6-phosphate => D-Fructose 1,6-bisphosphate. ATP + D-Fructose 6-phosphate <=> ADP + D-Fructose 1,6-bisphosphate (R00756, EC 2.7.1.11). Catalysed by 6-phosphofructokinase 1: SXYLSMQ121_1106.
Step 4: D-Fructose 1,6-bisphosphate <=> Glycerone phosphate + D-Glyceraldehyde 3-phosphate (R01068, EC 4.1.2.13). Catalysed by fructose-bisphosphate aldolase, class I: SXYLSMQ121_0221; fructose-bisphosphate aldolase, class II: SXYLSMQ121_0793.
Step 5: Glycerone phosphate <=> D-Glyceraldehyde 3-phosphate. D-Glyceraldehyde 3-phosphate <=> Glycerone phosphate (R01015, EC 5.3.1.1). Catalysed by triosephosphate isomerase (TIM): SXYLSMQ121_1917.
Step 6: D-Glyceraldehyde 3-phosphate <=> 3-Phospho-D-glyceroyl phosphate. D-Glyceraldehyde 3-phosphate + Orthophosphate + NAD+ <=> 3-Phospho-D-glyceroyl phosphate + NADH + H+ (R01061, EC 1.2.1.12, 1.2.1.59). Catalysed by glyceraldehyde 3-phosphate dehydrogenase (phosphorylating): SXYLSMQ121_1919; glyceraldehyde-3-phosphate dehydrogenase (NAD(P)+) (phosphorylating): SXYLSMQ121_1117. Alternatively: D-Glyceraldehyde 3-phosphate + Orthophosphate + NADP+ <=> 3-Phospho-D-glyceroyl phosphate + NADPH + H+ (R01063, EC 1.2.1.59). Catalysed by glyceraldehyde-3-phosphate dehydrogenase (NAD(P)+) (phosphorylating): SXYLSMQ121_1117.
Step 7: 3-Phospho-D-glyceroyl phosphate <=> 3-Phospho-D-glycerate. ATP + 3-Phospho-D-glycerate <=> ADP + 3-Phospho-D-glyceroyl phosphate (R01512, EC 2.7.2.3). Catalysed by phosphoglycerate kinase: SXYLSMQ121_1918.
Step 8: 3-Phospho-D-glycerate <=> 2-Phospho-D-glycerate. 2-Phospho-D-glycerate <=> 3-Phospho-D-glycerate (R01518, EC 5.4.2.11, 5.4.2.12). Catalysed by 2,3-bisphosphoglycerate-dependent phosphoglycerate mutase: SXYLSMQ121_0511, SXYLSMQ121_2379; 2,3-bisphosphoglycerate-independent phosphoglycerate mutase: SXYLSMQ121_1916.
Step 9: 2-Phospho-D-glycerate <=> Phosphoenolpyruvate. 2-Phospho-D-glycerate <=> Phosphoenolpyruvate + H2O (R00658, EC 4.2.1.11). Catalysed by enolase 1/2/3: SXYLSMQ121_1915.
Step 10: Phosphoenolpyruvate => Pyruvate. ATP + Pyruvate <=> ADP + Phosphoenolpyruvate (R00200, EC 2.7.1.40). Catalysed by pyruvate kinase: SXYLSMQ121_1107.

Gluconeogenesis, oxaloacetate => fructose-6P (module M00003, complete in this genome)
Step 1: Oxaloacetate => Phosphoenolpyruvate. ATP + Oxaloacetate <=> ADP + Phosphoenolpyruvate + CO2 (R00341, EC 4.1.1.49). Catalysed by phosphoenolpyruvate carboxykinase (ATP): SXYLSMQ121_1019.
Step 2: Phosphoenolpyruvate <=> 2-Phospho-D-glycerate. Reaction R00658 (SXYLSMQ121_1915), as in step 9 of module M00001.
Step 3: 2-Phospho-D-glycerate <=> 3-Phospho-D-glycerate. Reaction R01518 (SXYLSMQ121_0511, SXYLSMQ121_2379, SXYLSMQ121_1916), as in step 8 of module M00001.
Step 4: 3-Phospho-D-glycerate <=> 3-Phospho-D-glyceroyl phosphate. Reaction R01512 (SXYLSMQ121_1918), as in step 7 of module M00001.
Step 5: 3-Phospho-D-glyceroyl phosphate <=> D-Glyceraldehyde 3-phosphate. Reaction R01061 (SXYLSMQ121_1919, SXYLSMQ121_1117), as in step 6 of module M00001. Alternatively: Reaction R01063 (SXYLSMQ121_1117), as in step 6 of module M00001.
Step 6: D-Glyceraldehyde 3-phosphate <=> Glycerone phosphate. Reaction R01015 (SXYLSMQ121_1917), as in step 5 of module M00001.
Step 7: Glycerone phosphate + D-Glyceraldehyde 3-phosphate <=> D-Fructose 1,6-bisphosphate. Reaction R01068 (SXYLSMQ121_0221, SXYLSMQ121_0793), as in step 4 of module M00001.
Step 8: D-Fructose 1,6-bisphosphate => D-Fructose 6-phosphate. D-Fructose 1,6-bisphosphate + H2O <=> D-Fructose 6-phosphate + Orthophosphate (R00762, EC 3.1.3.11). Catalysed by fructose-1,6-bisphosphatase III: SXYLSMQ121_0420.

Pyruvate oxidation, pyruvate => acetyl-CoA (module M00307, complete in this genome)
Step 1: Pyruvate + Thiamin diphosphate => 2-(alpha-Hydroxyethyl)thiamine diphosphate. Pyruvate + Thiamin diphosphate <=> 2-(alpha-Hydroxyethyl)thiamine diphosphate + CO2 (R00014, EC 1.2.4.1). Catalysed by pyruvate dehydrogenase E1 component subunit alpha: SXYLSMQ121_1699; pyruvate dehydrogenase E1 component subunit beta: SXYLSMQ121_1698.
Step 2: 2-(alpha-Hydroxyethyl)thiamine diphosphate + Enzyme N6-(lipoyl)lysine <=> [Dihydrolipoyllysine-residue acetyltransferase] S-acetyldihydrolipoyllysine + Thiamin diphosphate (R03270, EC 1.2.4.1). Catalysed by pyruvate dehydrogenase E1 component subunit alpha: SXYLSMQ121_1699; pyruvate dehydrogenase E1 component subunit beta: SXYLSMQ121_1698.
Step 3: [Dihydrolipoyllysine-residue acetyltransferase] S-acetyldihydrolipoyllysine <=> Acetyl-CoA + Enzyme N6-(dihydrolipoyl)lysine. Acetyl-CoA + Enzyme N6-(dihydrolipoyl)lysine <=> CoA + [Dihydrolipoyllysine-residue acetyltransferase] S-acetyldihydrolipoyllysine (R02569, EC 2.3.1.12). Catalysed by pyruvate dehydrogenase E2 component (dihydrolipoyllysine-residue acetyltransferase): SXYLSMQ121_1697.
- Alternative to steps 1-3: Pyruvate => Acetyl-CoA. Pyruvate + CoA + NAD+ <=> Acetyl-CoA + CO2 + NADH + H+ (R00209, EC 1.2.1.104). Catalysed by pyruvate dehydrogenase E1 component subunit alpha: SXYLSMQ121_1699; pyruvate dehydrogenase E1 component subunit beta: SXYLSMQ121_1698; dihydrolipoyl dehydrogenase: SXYLSMQ121_1274, SXYLSMQ121_1696; pyruvate dehydrogenase E2 component (dihydrolipoyllysine-residue acetyltransferase): SXYLSMQ121_1697. Alternatively: 2 Reduced ferredoxin + Acetyl-CoA + CO2 + 2 H+ <=> 2 Oxidized ferredoxin + Pyruvate + CoA (R01196, EC 1.2.7.11). Catalysed by 2-oxoglutarate/2-oxoacid ferredoxin oxidoreductase subunit alpha: SXYLSMQ121_1515; 2-oxoglutarate/2-oxoacid ferredoxin oxidoreductase subunit beta: SXYLSMQ121_1514.
Step 4: Enzyme N6-(dihydrolipoyl)lysine <=> Enzyme N6-(lipoyl)lysine. Enzyme N6-(dihydrolipoyl)lysine + NAD+ <=> Enzyme N6-(lipoyl)lysine + NADH + H+ (R07618, EC 1.8.1.4). Catalysed by dihydrolipoyl dehydrogenase: SXYLSMQ121_1274, SXYLSMQ121_1696.

Further reactions
- alpha-D-Glucose <=> beta-D-Glucose (R01602, EC 5.1.3.3). Catalysed by aldose 1-epimerase: SXYLSMQ121_0600.
- beta-D-Glucose => beta-D-Glucose 6-phosphate. ATP + beta-D-Glucose <=> ADP + beta-D-Glucose 6-phosphate (R01600, EC 2.7.1.2). Catalysed by glucokinase: SXYLSMQ121_1245.
- alpha-D-Glucose 6-phosphate <=> beta-D-Glucose 6-phosphate (R02739, EC 5.3.1.9). Catalysed by glucose-6-phosphate isomerase: SXYLSMQ121_1811.
- alpha-D-Glucose 6-phosphate <=> beta-D-Fructose 6-phosphate (R02740, EC 5.3.1.9). Catalysed by glucose-6-phosphate isomerase: SXYLSMQ121_1811.
- Pyruvate <=> Phosphoenolpyruvate. ATP + Pyruvate + Orthophosphate <=> AMP + Phosphoenolpyruvate + Diphosphate (R00206, EC 2.7.9.1). Catalysed by pyruvate, orthophosphate dikinase: SXYLSMQ121_0207.
- Acetate => Acetyl-CoA. ATP + Acetate + CoA <=> AMP + Diphosphate + Acetyl-CoA (R00235, EC 6.2.1.1). Catalysed by acetyl-CoA synthetase: SXYLSMQ121_1069, SXYLSMQ121_2442.
- Acetaldehyde <=> Acetate. Acetaldehyde + NAD+ + H2O <=> Acetate + NADH + H+ (R00710, EC 1.2.1.3). Catalysed by aldehyde dehydrogenase (NAD+): SXYLSMQ121_0796, SXYLSMQ121_2440.
- Acetaldehyde <=> Acetate. Acetaldehyde + NADP+ + H2O <=> Acetate + NADPH + H+ (R00711, EC 1.2.1.-). Catalysed by aldehyde dehydrogenase: SXYLSMQ121_0177.
- (S)-Lactate <=> Pyruvate. (S)-Lactate + NAD+ <=> Pyruvate + NADH + H+ (R00703, EC 1.1.1.27). Catalysed by L-lactate dehydrogenase: SXYLSMQ121_0270, SXYLSMQ121_1040.
- Ethanol <=> Acetaldehyde. Ethanol + NADP+ <=> Acetaldehyde + NADPH + H+ (R00746, EC 1.1.1.2). Catalysed by alcohol dehydrogenase (NADP+): SXYLSMQ121_2422.
- D-Glucose 1-phosphate <=> alpha-D-Glucose 6-phosphate (R00959, EC 5.4.2.2). Catalysed by phosphoglucomutase: SXYLSMQ121_1738.
- D-Glucose => alpha-D-Glucose 6-phosphate. Protein N(pi)-phospho-L-histidine + D-Glucose <=> Protein histidine + alpha-D-Glucose 6-phosphate (R02738, EC 2.7.1.199). Catalysed by sugar PTS system EIIA component: SXYLSMQ121_1355; maltose/glucose PTS system EIICB component: SXYLSMQ121_0253; glucose PTS system EIICBA or EIICB component: SXYLSMQ121_0366.
- Salicin => Salicin 6-phosphate. Protein N(pi)-phospho-L-histidine + Salicin <=> Protein histidine + Salicin 6-phosphate (R04394, EC 2.7.1.-). Catalysed by sugar PTS system EIIA component: SXYLSMQ121_1355.
- Salicin 6-phosphate => beta-D-Glucose 6-phosphate. Salicin 6-phosphate + H2O <=> Salicyl alcohol + beta-D-Glucose 6-phosphate (R05134, EC 3.2.1.86). Catalysed by 6-phospho-beta-glucosidase: SXYLSMQ121_0060, SXYLSMQ121_0523.
- Arbutin => Arbutin 6-phosphate. Protein N(pi)-phospho-L-histidine + Arbutin <=> Protein histidine + Arbutin 6-phosphate (R05132, EC 2.7.1.-). Catalysed by sugar PTS system EIIA component: SXYLSMQ121_1355.
- Arbutin 6-phosphate => beta-D-Glucose 6-phosphate. Arbutin 6-phosphate + H2O <=> Hydroquinone + beta-D-Glucose 6-phosphate (R05133, EC 3.2.1.86). Catalysed by 6-phospho-beta-glucosidase: SXYLSMQ121_0060, SXYLSMQ121_0523.

Modules complete in this genome
- Glycolysis, core module involving three-carbon compounds (M00002)
- Gluconeogenesis, oxaloacetate => fructose-6P (M00003)
- Glycolysis (Embden-Meyerhof pathway), glucose => pyruvate (M00001)
- Pyruvate oxidation, pyruvate => acetyl-CoA (M00307)
